# Fatty acid biosynthesis - Xylella taiwanensis
KEGG pathway xtw00061
Organism: Xylella taiwanensis (Prokaryotes > Bacteria > other Gammaproteobacteria > Xylella)
Derived from the reference map by orthology, which does not show that the pathway is active here.
Class: Metabolism > Lipid metabolism

Fatty acid biosynthesis, elongation (module M00083, complete in this genome):
1. Acetyl-[acyl-carrier protein] + Malonyl-[acyl-carrier protein] => Acetoacetyl-[acp]. Acetyl-[acyl-carrier protein] + Malonyl-[acyl-carrier protein] <=> Acetoacetyl-[acp] + CO2 + Acyl-carrier protein (R04355, EC 2.3.1.179, 2.3.1.41). Catalysed by 3-oxoacyl-[acyl-carrier-protein] synthase I: AB672_05480; 3-oxoacyl-[acyl-carrier-protein] synthase II: AB672_04075.
2. Acetoacetyl-[acp] <=> (3R)-3-Hydroxybutanoyl-[acyl-carrier protein]. (3R)-3-Hydroxybutanoyl-[acyl-carrier protein] + NADP+ <=> Acetoacetyl-[acp] + NADPH + H+ (R04533, EC 1.1.1.100). Catalysed by 3-oxoacyl-[acyl-carrier protein] reductase: fabG (AB672_04065), fabG (AB672_00790), AB672_01440.
3. (3R)-3-Hydroxybutanoyl-[acyl-carrier protein] <=> But-2-enoyl-[acyl-carrier protein]. (3R)-3-Hydroxybutanoyl-[acyl-carrier protein] <=> But-2-enoyl-[acyl-carrier protein] + H2O (R04428, EC 4.2.1.59). Catalysed by 3-hydroxyacyl-[acyl-carrier protein] dehydratase / trans-2-decenoyl-[acyl-carrier protein] isomerase: AB672_09000; 3-hydroxyacyl-[acyl-carrier-protein] dehydratase: AB672_02080, AB672_11585.
4. But-2-enoyl-[acyl-carrier protein] <=> Butyryl-[acp]. Butyryl-[acp] + NAD+ <=> But-2-enoyl-[acyl-carrier protein] + NADH + H+ (R04429, EC 1.3.1.9). Catalysed by enoyl-[acyl-carrier protein] reductase / trans-2-enoyl-CoA reductase (NAD+): AB672_06030.
5. Butyryl-[acp] + Malonyl-[acyl-carrier protein] => 3-Oxohexanoyl-[acp]. Butyryl-[acp] + Malonyl-[acyl-carrier protein] <=> 3-Oxohexanoyl-[acp] + CO2 + Acyl-carrier protein (R04952, EC 2.3.1.179, 2.3.1.41). Catalysed by 3-oxoacyl-[acyl-carrier-protein] synthase I: AB672_05480; 3-oxoacyl-[acyl-carrier-protein] synthase II: AB672_04075.
6. 3-Oxohexanoyl-[acp] <=> (3R)-3-Hydroxyhexanoyl-[acyl-carrier protein]. (3R)-3-Hydroxyhexanoyl-[acyl-carrier protein] + NADP+ <=> 3-Oxohexanoyl-[acp] + NADPH + H+ (R04953, EC 1.1.1.100). Catalysed by 3-oxoacyl-[acyl-carrier protein] reductase: fabG, AB672_01440.
7. (3R)-3-Hydroxyhexanoyl-[acyl-carrier protein] <=> trans-Hex-2-enoyl-[acp]. (3R)-3-Hydroxyhexanoyl-[acyl-carrier protein] <=> trans-Hex-2-enoyl-[acp] + H2O (R04954, EC 4.2.1.59). Catalysed by 3-hydroxyacyl-[acyl-carrier protein] dehydratase / trans-2-decenoyl-[acyl-carrier protein] isomerase: AB672_09000; 3-hydroxyacyl-[acyl-carrier-protein] dehydratase: AB672_02080, AB672_11585.
8. trans-Hex-2-enoyl-[acp] <=> Hexanoyl-[acp]. Hexanoyl-[acp] + NAD+ <=> trans-Hex-2-enoyl-[acp] + NADH + H+ (R04955, EC 1.3.1.9). Catalysed by enoyl-[acyl-carrier protein] reductase / trans-2-enoyl-CoA reductase (NAD+): AB672_06030.
9. Hexanoyl-[acp] + Malonyl-[acyl-carrier protein] => 3-Oxooctanoyl-[acp]. Hexanoyl-[acp] + Malonyl-[acyl-carrier protein] <=> 3-Oxooctanoyl-[acp] + CO2 + Acyl-carrier protein (R04957, EC 2.3.1.179, 2.3.1.41). Catalysed by 3-oxoacyl-[acyl-carrier-protein] synthase I: AB672_05480; 3-oxoacyl-[acyl-carrier-protein] synthase II: AB672_04075.
10. 3-Oxooctanoyl-[acp] <=> (3R)-3-Hydroxyoctanoyl-[acyl-carrier protein]. (3R)-3-Hydroxyoctanoyl-[acyl-carrier protein] + NADP+ <=> 3-Oxooctanoyl-[acp] + NADPH + H+ (R04536, EC 1.1.1.100). Catalysed by 3-oxoacyl-[acyl-carrier protein] reductase: fabG, AB672_01440.
11. (3R)-3-Hydroxyoctanoyl-[acyl-carrier protein] <=> trans-Oct-2-enoyl-[acp]. (3R)-3-Hydroxyoctanoyl-[acyl-carrier protein] <=> trans-Oct-2-enoyl-[acp] + H2O (R04537, EC 4.2.1.59). Catalysed by 3-hydroxyacyl-[acyl-carrier protein] dehydratase / trans-2-decenoyl-[acyl-carrier protein] isomerase: AB672_09000; 3-hydroxyacyl-[acyl-carrier-protein] dehydratase: AB672_02080, AB672_11585.
12. trans-Oct-2-enoyl-[acp] <=> Octanoyl-[acp]. Octanoyl-[acp] + NAD+ <=> trans-Oct-2-enoyl-[acp] + NADH + H+ (R04958, EC 1.3.1.9). Catalysed by enoyl-[acyl-carrier protein] reductase / trans-2-enoyl-CoA reductase (NAD+): AB672_06030.
13. Octanoyl-[acp] + Malonyl-[acyl-carrier protein] => 3-Oxodecanoyl-[acp]. Octanoyl-[acp] + Malonyl-[acyl-carrier protein] <=> 3-Oxodecanoyl-[acp] + CO2 + Acyl-carrier protein (R04960, EC 2.3.1.179, 2.3.1.41). Catalysed by 3-oxoacyl-[acyl-carrier-protein] synthase I: AB672_05480; 3-oxoacyl-[acyl-carrier-protein] synthase II: AB672_04075.
14. 3-Oxodecanoyl-[acp] <=> (3R)-3-Hydroxydecanoyl-[acyl-carrier protein]. (3R)-3-Hydroxydecanoyl-[acyl-carrier protein] + NADP+ <=> 3-Oxodecanoyl-[acp] + NADPH (R04534, EC 1.1.1.100). Catalysed by 3-oxoacyl-[acyl-carrier protein] reductase: fabG, AB672_01440.
15. (3R)-3-Hydroxydecanoyl-[acyl-carrier protein] <=> trans-Dec-2-enoyl-[acp]. (3R)-3-Hydroxydecanoyl-[acyl-carrier protein] <=> trans-Dec-2-enoyl-[acp] + H2O (R04535, EC 4.2.1.59). Catalysed by 3-hydroxyacyl-[acyl-carrier protein] dehydratase / trans-2-decenoyl-[acyl-carrier protein] isomerase: AB672_09000; 3-hydroxyacyl-[acyl-carrier-protein] dehydratase: AB672_02080, AB672_11585.
16. trans-Dec-2-enoyl-[acp] <=> Decanoyl-[acp]. Decanoyl-[acp] + NAD+ <=> trans-Dec-2-enoyl-[acp] + NADH + H+ (R04961, EC 1.3.1.9). Catalysed by enoyl-[acyl-carrier protein] reductase / trans-2-enoyl-CoA reductase (NAD+): AB672_06030.
17. Decanoyl-[acp] + Malonyl-[acyl-carrier protein] => 3-Oxododecanoyl-[acp]. Decanoyl-[acp] + Malonyl-[acyl-carrier protein] <=> 3-Oxododecanoyl-[acp] + CO2 + Acyl-carrier protein (R04963, EC 2.3.1.179, 2.3.1.41). Catalysed by 3-oxoacyl-[acyl-carrier-protein] synthase I: AB672_05480; 3-oxoacyl-[acyl-carrier-protein] synthase II: AB672_04075.
18. 3-Oxododecanoyl-[acp] <=> (3R)-3-Hydroxydodecanoyl-[acyl-carrier protein]. (3R)-3-Hydroxydodecanoyl-[acyl-carrier protein] + NADP+ <=> 3-Oxododecanoyl-[acp] + NADPH + H+ (R04964, EC 1.1.1.100). Catalysed by 3-oxoacyl-[acyl-carrier protein] reductase: fabG, AB672_01440.
19. (3R)-3-Hydroxydodecanoyl-[acyl-carrier protein] <=> trans-Dodec-2-enoyl-[acp]. (3R)-3-Hydroxydodecanoyl-[acyl-carrier protein] <=> trans-Dodec-2-enoyl-[acp] + H2O (R04965, EC 4.2.1.59). Catalysed by 3-hydroxyacyl-[acyl-carrier protein] dehydratase / trans-2-decenoyl-[acyl-carrier protein] isomerase: AB672_09000; 3-hydroxyacyl-[acyl-carrier-protein] dehydratase: AB672_02080, AB672_11585.
20. trans-Dodec-2-enoyl-[acp] <=> Dodecanoyl-[acyl-carrier protein]. Dodecanoyl-[acyl-carrier protein] + NAD+ <=> trans-Dodec-2-enoyl-[acp] + NADH + H+ (R04724, EC 1.3.1.9). Catalysed by enoyl-[acyl-carrier protein] reductase / trans-2-enoyl-CoA reductase (NAD+): AB672_06030.
21. Dodecanoyl-[acyl-carrier protein] + Malonyl-[acyl-carrier protein] => 3-Oxotetradecanoyl-[acp]. Dodecanoyl-[acyl-carrier protein] + Malonyl-[acyl-carrier protein] <=> 3-Oxotetradecanoyl-[acp] + CO2 + Acyl-carrier protein (R04726, EC 2.3.1.179, 2.3.1.41). Catalysed by 3-oxoacyl-[acyl-carrier-protein] synthase I: AB672_05480; 3-oxoacyl-[acyl-carrier-protein] synthase II: AB672_04075.
22. 3-Oxotetradecanoyl-[acp] <=> (3R)-3-Hydroxytetradecanoyl-[acyl-carrier protein]. (3R)-3-Hydroxytetradecanoyl-[acyl-carrier protein] + NADP+ <=> 3-Oxotetradecanoyl-[acp] + NADPH + H+ (R04566, EC 1.1.1.100). Catalysed by 3-oxoacyl-[acyl-carrier protein] reductase: fabG, AB672_01440.
23. (3R)-3-Hydroxytetradecanoyl-[acyl-carrier protein] <=> trans-Tetradec-2-enoyl-[acp]. (3R)-3-Hydroxytetradecanoyl-[acyl-carrier protein] <=> trans-Tetradec-2-enoyl-[acp] + H2O (R04568, EC 4.2.1.59). Catalysed by 3-hydroxyacyl-[acyl-carrier protein] dehydratase / trans-2-decenoyl-[acyl-carrier protein] isomerase: AB672_09000; 3-hydroxyacyl-[acyl-carrier-protein] dehydratase: AB672_02080, AB672_11585.
24. trans-Tetradec-2-enoyl-[acp] <=> Tetradecanoyl-[acp]. Tetradecanoyl-[acp] + NAD+ <=> trans-Tetradec-2-enoyl-[acp] + NADH + H+ (R04966, EC 1.3.1.9). Catalysed by enoyl-[acyl-carrier protein] reductase / trans-2-enoyl-CoA reductase (NAD+): AB672_06030.
25. Tetradecanoyl-[acp] + Malonyl-[acyl-carrier protein] => 3-Oxohexadecanoyl-[acp]. Tetradecanoyl-[acp] + Malonyl-[acyl-carrier protein] <=> 3-Oxohexadecanoyl-[acp] + CO2 + Acyl-carrier protein (R04968, EC 2.3.1.179, 2.3.1.41). Catalysed by 3-oxoacyl-[acyl-carrier-protein] synthase I: AB672_05480; 3-oxoacyl-[acyl-carrier-protein] synthase II: AB672_04075.
26. 3-Oxohexadecanoyl-[acp] <=> (3R)-3-Hydroxypalmitoyl-[acyl-carrier protein]. (3R)-3-Hydroxypalmitoyl-[acyl-carrier protein] + NADP+ <=> 3-Oxohexadecanoyl-[acp] + NADPH + H+ (R04543, EC 1.1.1.100). Catalysed by 3-oxoacyl-[acyl-carrier protein] reductase: fabG, AB672_01440.
27. (3R)-3-Hydroxypalmitoyl-[acyl-carrier protein] <=> trans-Hexadec-2-enoyl-[acp]. (3R)-3-Hydroxypalmitoyl-[acyl-carrier protein] <=> trans-Hexadec-2-enoyl-[acp] + H2O (R04544, EC 4.2.1.59). Catalysed by 3-hydroxyacyl-[acyl-carrier protein] dehydratase / trans-2-decenoyl-[acyl-carrier protein] isomerase: AB672_09000; 3-hydroxyacyl-[acyl-carrier-protein] dehydratase: AB672_02080, AB672_11585.
28. trans-Hexadec-2-enoyl-[acp] <=> Hexadecanoyl-[acp]. Hexadecanoyl-[acp] + NAD+ <=> trans-Hexadec-2-enoyl-[acp] + NADH + H+ (R04969, EC 1.3.1.9). Catalysed by enoyl-[acyl-carrier protein] reductase / trans-2-enoyl-CoA reductase (NAD+): AB672_06030.

Fatty acid biosynthesis, initiation (module M00082, complete in this genome):
1. Acetyl-CoA <=> Malonyl-CoA. ATP + Acetyl-CoA + HCO3- <=> ADP + Orthophosphate + Malonyl-CoA (R00742, EC 6.4.1.2). Catalysed by acetyl-CoA carboxylase, biotin carboxylase subunit: AB672_00190; acetyl-CoA carboxylase carboxyl transferase subunit alpha: AB672_00920; acetyl-CoA carboxylase carboxyl transferase subunit beta: AB672_08145; acetyl-CoA carboxylase biotin carboxyl carrier protein: AB672_00185.
2. Malonyl-CoA => Malonyl-[acyl-carrier protein]. Malonyl-CoA + Acyl-carrier protein <=> CoA + Malonyl-[acyl-carrier protein] (R01626, EC 2.3.1.39). Catalysed by [acyl-carrier-protein] S-malonyltransferase: AB672_04060.
3. From the substrate of step 1: Acetyl-CoA => Acetyl-[acyl-carrier protein]. Reaction R01624. No gene is listed for this step.
4. Acetyl-[acyl-carrier protein] + Malonyl-[acyl-carrier protein] => Acetoacetyl-[acp]. Reaction R04355 (AB672_05480, AB672_04075), as in step 1 of module M00083.
- Alternative to steps 3-4: Acetyl-CoA + Malonyl-[acyl-carrier protein] => Acetoacetyl-[acp]. Acetyl-CoA + Malonyl-[acyl-carrier protein] <=> Acetoacetyl-[acp] + CoA + CO2 (R10707, EC 2.3.1.180). Catalysed by 3-oxoacyl-[acyl-carrier-protein] synthase III: AB672_05920.

Further reactions:
- Hexadecanoic acid => Palmitoyl-CoA. ATP + Hexadecanoic acid + CoA <=> AMP + Palmitoyl-CoA + Diphosphate (R01280, EC 6.2.1.3). Catalysed by long-chain-fatty-acid---CoA ligase: AB672_01360.
- Acyl-[acyl-carrier protein] + Malonyl-[acyl-carrier protein] => 3-Oxoacyl-[acyl-carrier protein]. Acyl-[acyl-carrier protein] + Malonyl-[acyl-carrier protein] <=> 3-Oxoacyl-[acyl-carrier protein] + CO2 + Acyl-carrier protein (R02768, EC 2.3.1.179, 2.3.1.41). Catalysed by 3-oxoacyl-[acyl-carrier-protein] synthase I: AB672_05480; 3-oxoacyl-[acyl-carrier-protein] synthase II: AB672_04075.
- 3-Oxoacyl-[acyl-carrier protein] <=> (3R)-3-Hydroxyacyl-[acyl-carrier protein]. (3R)-3-Hydroxyacyl-[acyl-carrier protein] + NADP+ <=> 3-Oxoacyl-[acyl-carrier protein] + NADPH + H+ (R02767, EC 1.1.1.100). Catalysed by 3-oxoacyl-[acyl-carrier protein] reductase: fabG, AB672_01440.
- (3R)-3-Hydroxyacyl-[acyl-carrier protein] <=> trans-2,3-Dehydroacyl-[acyl-carrier protein]. (3R)-3-Hydroxyacyl-[acyl-carrier protein] <=> trans-2,3-Dehydroacyl-[acyl-carrier protein] + H2O (R10208, EC 4.2.1.59). Catalysed by 3-hydroxyacyl-[acyl-carrier protein] dehydratase / trans-2-decenoyl-[acyl-carrier protein] isomerase: AB672_09000; 3-hydroxyacyl-[acyl-carrier-protein] dehydratase: AB672_02080, AB672_11585.
- trans-2,3-Dehydroacyl-[acyl-carrier protein] <=> Acyl-[acyl-carrier protein]. Acyl-[acyl-carrier protein] + NAD+ <=> trans-2,3-Dehydroacyl-[acyl-carrier protein] + NADH + H+ (R01403, EC 1.3.1.9). Catalysed by enoyl-[acyl-carrier protein] reductase / trans-2-enoyl-CoA reductase (NAD+): AB672_06030.
- Hexadecanoyl-[acp] + Malonyl-[acyl-carrier protein] => 3-Oxostearoyl-[acp]. Hexadecanoyl-[acp] + Malonyl-[acyl-carrier protein] <=> 3-Oxostearoyl-[acp] + Acyl-carrier protein + CO2 (R07762, EC 2.3.1.179, 2.3.1.41). Catalysed by 3-oxoacyl-[acyl-carrier-protein] synthase I: AB672_05480; 3-oxoacyl-[acyl-carrier-protein] synthase II: AB672_04075.
- 3-Oxostearoyl-[acp] <=> (3R)-3-Hydroxyoctadecanoyl-[acyl-carrier protein]. 3-Oxostearoyl-[acp] + NADPH + H+ <=> (3R)-3-Hydroxyoctadecanoyl-[acyl-carrier protein] + NADP+ (R07763, EC 1.1.1.100). Catalysed by 3-oxoacyl-[acyl-carrier protein] reductase: fabG, AB672_01440.
- (3R)-3-Hydroxyoctadecanoyl-[acyl-carrier protein] <=> (2E)-Octadecenoyl-[acp]. (3R)-3-Hydroxyoctadecanoyl-[acyl-carrier protein] <=> (2E)-Octadecenoyl-[acp] + H2O (R07764, EC 2.3.1.-, 4.2.1.-). Catalysed by 3-hydroxyacyl-[acyl-carrier-protein] dehydratase: AB672_02080, AB672_11585.
- trans-Dec-2-enoyl-[acp] <=> cis-Dec-3-enoyl-[acp] (R07639, EC 5.3.3.14). Catalysed by 3-hydroxyacyl-[acyl-carrier protein] dehydratase / trans-2-decenoyl-[acyl-carrier protein] isomerase: AB672_09000.
- Long-chain fatty acid => Long-chain acyl-CoA. ATP + Long-chain fatty acid + CoA <=> AMP + Diphosphate + Long-chain acyl-CoA (R00390, EC 6.2.1.3). Catalysed by long-chain-fatty-acid---CoA ligase: AB672_01360.

Other genes on the map:
- AB672_04070: acyl carrier protein [K02078]
- AB672_11595: acyl carrier protein [K02078]

Modules complete in this genome:
- beta-Oxidation, acyl-CoA synthesis (M00086)
- Fatty acid biosynthesis, initiation (M00082)
- Fatty acid biosynthesis, elongation (M00083)
